A KEGG organism pathway
Organism: Agrobacterium cucumeris (Prokaryotes > Bacteria > Alphaproteobacteria > Agrobacterium)
The steps and any description are KEGG's general ones. This genome's genes are matched to them by orthology.

## Reactions
  Digalactosylceramide => Galactosylceramide. Digalactosylceramide + H2O <=> Galactosylceramide + D-Galactose (R04019, EC 3.2.1.22). Catalysed by alpha-galactosidase: KZ699_23280, KZ699_23305.
  Gangliotriaosylceramide-II3 sulfate => Lactosylceramide sulfate. Gangliotriaosylceramide-II3 sulfate + H2O <=> Lactosylceramide sulfate + N-Acetyl-D-galactosamine (R12963, EC 3.2.1.52). Catalysed by hexosaminidase: KZ699_11595.
  Globoside => alpha-D-Galactosyl-(1->4)-beta-D-galactosyl-(1->4)-beta-D-glucosyl-(1<->1)-ceramide. alpha-D-Galactosyl-(1->4)-beta-D-galactosyl-(1->4)-beta-D-glucosyl-(1<->1)-ceramide + N-Acetyl-D-galactosamine <=> Globoside + H2O (R04184, EC 3.2.1.52). Catalysed by hexosaminidase: KZ699_11595.
  alpha-D-Galactosyl-(1->4)-beta-D-galactosyl-(1->4)-beta-D-glucosyl-(1<->1)-ceramide => Lactosylceramide. alpha-D-Galactosyl-(1->4)-beta-D-galactosyl-(1->4)-beta-D-glucosyl-(1<->1)-ceramide + H2O <=> D-Galactose + Lactosylceramide (R03618, EC 3.2.1.22). Catalysed by alpha-galactosidase: KZ699_23280, KZ699_23305.
  N-Acetyl-D-galactosaminyl-(N-acetylneuraminyl)-D-galactosyl-D-glucosylceramide => GM3. N-Acetyl-D-galactosaminyl-(N-acetylneuraminyl)-D-galactosyl-D-glucosylceramide + H2O <=> GM3 + N-Acetyl-D-galactosamine (R04586, EC 3.2.1.52). Catalysed by hexosaminidase: KZ699_11595.
  GA2 => Lactosylceramide. GA2 + H2O <=> Lactosylceramide + N-Acetyl-D-galactosamine (R03492, EC 3.2.1.52). Catalysed by hexosaminidase: KZ699_11595.

## Other genes on the map
  KZ699_07605: ceramide glucosyltransferase [K29114; EC 2.4.1.-]

This pathway is Sphingolipid metabolism - Agrobacterium cucumeris.
KEGG pathway acuc00600
Class: Metabolism > Lipid metabolism
